RNA polymerase - Candidatus Nanopusillus acidilobi
KEGG pathway naa03020
Organism: Candidatus Nanopusillus acidilobi (Prokaryotes > Archaea > Nanobdellota > Nanopusillus)
Genes are placed on KEGG's reference pathway by orthology. The organism may not use every step.
Only part of this genome's gene assignments is listed here.
Class: Genetic Information Processing > Transcription

## Genes
Nps_00560: DNA-directed RNA polymerase subunit A" [K03042; EC 2.7.7.6]
Nps_00545: DNA-directed RNA polymerase subunit B" [K03045; EC 2.7.7.6]
Nps_02865: DNA-directed RNA polymerase subunit E' [K03049; EC 2.7.7.6]
Nps_00540: DNA-directed RNA polymerase subunit H [K03053; EC 2.7.7.6]
Nps_00770: DNA-directed RNA polymerase subunit K [K03055; EC 2.7.7.6]
Nps_00015: DNA-directed RNA polymerase subunit L [K03056; EC 2.7.7.6]
Nps_02145: DNA-directed RNA polymerase subunit N [K03058; EC 2.7.7.6]
Nps_02835: DNA-directed RNA polymerase subunit P [K03059; EC 2.7.7.6]
Nps_00550: DNA-directed RNA polymerase subunit B [K13798; EC 2.7.7.6]
